2763672.3 (emmamglass/ProbioticsAndWomensHealth): Porphyrin and chlorophyll metabolism
Organism: Simiaoa sunii
31 reactions and 36 genes.
The model file names no subsystems; reactions are grouped by the subsystem or pathway that their identifiers have in BiGG, VMH, KEGG or MetaCyc, so a group may be only a fragment of its pathway.
Identifiers like rge:RGE_33490 are KEGG genes, often of other species, which seem to stand in for this genome's matching genes.

1. Atp-Dependent Ferredoxin:Protochlorophyllide-A 7,8-Oxidoreductase (rxn04160_c), EC 1.18.-.-, 1.3.7.7
   Protochlorophyllide + H2O + ATP + H+ <-> Chlorophyllide + ADP + Phosphate  (cytosol)
   Genes: rge:RGE_33490

2. precorrin-8X methylmutase (rxn04052_c), EC 5.4.1.2, 5.4.99.60
   Cobalt-precorrin 8 <-> Cobyrinate + H+  (cytosol)
   Genes: ere:EUBREC_1918

3. Cobyrinate:L-Glutamine Amido-Ligase (Adp-Forming) (rxn06979_c), EC 6.3.5.11
   2 H2O + 2 ATP + 2 L-Glutamine + Cobyrinate <-> Cob(II)yrinate diamide + 2 ADP + 2 Phosphate + 2 L-Glutamate + 2 H+  (cytosol)
   Genes: ert:EUR_15580

4. adenosylcobyric acid synthase (glutamine-hydrolysing) (rxn03540_c), EC 6.3.5.10
   Adenosyl cobyrinate diamide + 4 H2O + 4 ATP + 4 L-Glutamine <-> Adenosylcobyric acid + 4 ADP + 4 Phosphate + 4 L-Glutamate + 4 H+  (cytosol)
   Genes: ere:EUBREC_1926

5. rxn06887 (rxn06887_c), EC 6.3.5.9
   2 H2O + 2 ATP + 2 L-Glutamine + Hydrogenobyrinate <-> Hydrogenobyrinate diamide + 2 ADP + 2 Phosphate + 2 L-Glutamate + 2 H+  (cytosol)
   Genes: ert:EUR_15580

6. Hydrogenobyrinic-Acid-A,C-Diamide:Cobalt Cobalt-Ligase (Adp-Forming) (rxn10476_c), EC 6.6.1.2
   H2O + ATP + Co2+ + Hydrogenobyrinate diamide <-> ADP + Phosphate + 5 H+ + Cob(II)yrinate diamide  (cytosol)
   Genes: aja:AJAP_07400

7. Adenosylcobinamide-Phosphate Synthase (rxn24142_c), EC 6.3.1.10
   ATP + (R)-1-Aminopropan-2-yl phosphate + Adenosylcobyric acid <-> ADP + Phosphate + H+ + Adenosyl cobinamide phosphate  (cytosol)
   Genes: rix:RO1_12910

8. rxn04413 (rxn04413_c), EC 2.7.1.156
   Adenosyl cobinamide + GTP <-> Adenosyl cobinamide phosphate + GDP + H+  (cytosol)
   Genes: rho:RHOM_09055 or gav:C5O27_22060 or rho:RHOM_09045

9. Adenosyl cobinamide phosphate guanyltransferase (rxn03537_c), EC 2.7.7.62
   GTP + Adenosyl cobinamide phosphate <-> Adenosylcobinamide-GDP + PPi  (cytosol)
   Genes: rho:RHOM_09055 or gav:C5O27_22060 or rho:RHOM_09045

10. Cobs (rxn19322_c), EC 2.7.8.26
   alpha-Ribazole + Adenosylcobinamide-GDP <-> H+ + GMP + Calomide  (cytosol)
   Genes: rix:RO1_12880

11. Atp:Cob(I)Alamin Co-Beta-Adenosyltransferase (rxn08194_c), EC 2.5.1.17
   Cbl + ATP <-> Calomide + Triphosphate  (cytosol)
   Genes: ehl:EHLA_2271 or fpra:CG447_12145

12. ATP:cobinamide Cobeta-adenosyltransferase (rxn05029_c), EC 2.5.1.17
   Cobinamide + ATP <-> Triphosphate + Adenosyl cobinamide  (cytosol)
   Genes: ehl:EHLA_2271 or fpra:CG447_12145

13. ATP:cob(I)yrinic acid-a,c-diamide Cobeta-adenosyltransferase (rxn03535_c), EC 2.5.1.17
   Cob(I)yrinate diamide + ATP <-> Adenosyl cobyrinate diamide + Triphosphate  (cytosol)
   Genes: ehl:EHLA_2271 or fpra:CG447_12145

14. Adenosyl cobinamide kinase (rxn03536_c), EC 2.7.1.156
   Adenosyl cobinamide + ATP <-> Adenosyl cobinamide phosphate + ADP + H+  (cytosol)
   Genes: rho:RHOM_09055 or gav:C5O27_22060 or rho:RHOM_09045

15. adenosylcobyric acid:(R)-1-aminopropan-2-ol ligase (ADP-forming) (rxn05054_c), EC 6.3.1.10
   1-Aminopropan-2-ol + ATP + Adenosylcobyric acid <-> ADP + Phosphate + H+ + Adenosyl cobinamide  (cytosol)
   Genes: rix:RO1_12910

16. Anaerobic Cobalt Chelatase (rxn37661_c), EC 4.99.1.3
   Co2+ + Sirohydrochlorin <-> Cobalt-precorrin 2 + 2 H+  (cytosol)
   Genes: rho:RHOM_08995 or ere:EUBREC_1931 or kal:KALB_1452

17. Coproporphyrinogen-Iii:S-Adenosyl-L-Methionine Oxidoreductase(Decarboxylating) (rxn32318_c), EC 1.3.98.3, 1.3.99.22
   CoproporphyrinogenIII + 2 S-Adenosyl-L-methionine <-> ProtoporphyrinogenIX + 2 5'-Deoxyadenosine + 2 CO2 + 2 L-Methionine  (cytosol)
   Genes: csci:HDCHBGLK_02320 or mana:MAMMFC1_03588 or cthm:CFE_1917

18. protoporphyrinogen IX:menaquinone oxidoreductase (rxn16331_c), EC 1.3.5.3
   ProtoporphyrinogenIX + 3 mql7 <-> Protoporphyrin + 3 Menaquinol  (cytosol)
   Genes: meth:MBMB1_0263

19. Magnesium-protoporphyrin IX chelatase (rxn38539_c), EC 6.6.1.1
   Mg + Protoporphyrin + H2O + ATP <-> Mg-protoporphyrin IX + ADP + Phosphate + 3 H+  (cytosol)
   Genes: mten:GWK48_04115

20. Heme O Biosynthesis (rxn38143_c), EC 2.5.1.-
   Heme + H2O + Farnesyldiphosphate <-> hemeO + PPi + H+  (cytosol)
   Genes: rho:RHOM_14225

21. CobT (rxn38087_c), EC 2.4.2.21
   Dimethylbenzimidazole + Nicotinate ribonucleotide <-> alpha-Ribazole 5'-phosphate + H+ + Niacin  (cytosol)
   Genes: ere:EUBREC_1925 or bpl:BURPS1106A_1037

22. alpha-ribazole 5-phosphate phosphatase (rxn03150_c), EC 3.1.3.73
   H2O + alpha-Ribazole 5'-phosphate -> alpha-Ribazole + Phosphate  (cytosol)
   Genes: thep:DYI95_010310 or rho:RHOM_09040

23. L-threonine-O-3-phosphate carboxy-lyase (rxn04385_c), EC 4.1.1.81
   L-Threonine phosphate + H+ -> (R)-1-Aminopropan-2-yl phosphate + CO2  (cytosol)
   Genes: ere:EUBREC_1919 or lut:Lupro_03140

24. S-Adenosyl-L-methionine:precorrin-3B C17-methyltransferase (rxn03513_c), EC 2.1.1.131
   Precorrin 3B + S-Adenosyl-L-methionine <-> Precorrin 4 + S-Adenosyl-homocysteine + 2 H+  (cytosol)
   Genes: era:ERE_29280

25. S-Adenosyl-L-Methionine:Cobalt-Precorrin-5B (C1)-Methyltransferase (rxn07587_c), EC 2.1.1.195
   Cobalt-precorrin 5B + S-Adenosyl-L-methionine <-> Cobalt-precorrin 6 + S-Adenosyl-homocysteine + H+  (cytosol)
   Genes: fpa:FPR_29210 or shi:Shel_21220 or ere:EUBREC_1917 or fpr:FP2_02770 or pth:PTH_0951

26. precorrin-3B C17-methyltransferase (rxn04047_c), EC 2.1.1.131
   Cobalt-precorrin 3 + S-Adenosyl-L-methionine <-> Cobalt-precorrin 4 + S-Adenosyl-homocysteine + H+  (cytosol)
   Genes: era:ERE_29280

27. S-Adenosyl-L-Methionine:1-Precorrin-6Y C5,15-Methyltransferase (C-12-Decarboxylating) (rxn03491_c), EC 2.1.1.132
   Precorrin 6B + 2 S-Adenosyl-L-methionine <-> Precorrin 8 + CO2 + 2 S-Adenosyl-homocysteine + 2 H+  (cytosol)
   Genes: ere:EUBREC_1913

28. S-adenosyl-L-methionine:precorrin-4 C11 methyltransferase (rxn03514_c), EC 2.1.1.133
   S-Adenosyl-L-methionine + Precorrin 4 <-> Precorrin 5 + S-Adenosyl-homocysteine + H+  (cytosol)
   Genes: ere:EUBREC_1916

29. Precorrin-4 C11-Methyltransferase (rxn30072_c), EC 2.1.1.133
   S-Adenosyl-L-methionine + Cobalt-precorrin 4 <-> S-Adenosyl-homocysteine + Cobalt-precorrin 5  (cytosol)
   Genes: ere:EUBREC_1916

30. Cobalt-Precorrin5A Hydrolase (rxn30256_c), EC 3.7.1.12
   Cobalt-precorrin 5 + H2O <-> H+ + Acetaldehyde + Cobalt-precorrin 5B  (cytosol)
   Genes: rho:RHOM_09015

31. Precorrin 8X 11,12-methylmutase (rxn03512_c), EC 5.4.1.2, 5.4.99.61
   Precorrin 8 + 3 H+ <-> Hydrogenobyrinate  (cytosol)
   Genes: ere:EUBREC_1918

Genes: rho:RHOM_09055, gav:C5O27_22060, rho:RHOM_09045, ere:EUBREC_1926, rge:RGE_33490, mten:GWK48_04115, ere:EUBREC_1918, rho:RHOM_08995, ere:EUBREC_1931, kal:KALB_1452, fpa:FPR_29210, shi:Shel_21220, ere:EUBREC_1917, fpr:FP2_02770, pth:PTH_0951, ehl:EHLA_2271, fpra:CG447_12145, csci:HDCHBGLK_02320, mana:MAMMFC1_03588, cthm:CFE_1917, ert:EUR_15580, aja:AJAP_07400, rho:RHOM_14225, ere:EUBREC_1925, bpl:BURPS1106A_1037, ere:EUBREC_1919, lut:Lupro_03140, rix:RO1_12910, era:ERE_29280, thep:DYI95_010310, rho:RHOM_09040, rho:RHOM_09015, ere:EUBREC_1913, ere:EUBREC_1916, rix:RO1_12880, meth:MBMB1_0263